Riboflavin/FAD biosynthesis in Caldilinea aerophila DSM 14535 NBRC 104270

Genome GCF_000281175.1 (Chloroflexota); 4 of 12 orthologous groups present.

- ribA, GTP cyclohydrolase II (COG0807; EC 3.5.4.25): CLDAP_RS15830 (WP_044276614.1, 464 aa)
  GTP + 4 H2O = 2,5-diamino-6-hydroxy-4-(5-phosphoribosylamino)-pyrimidine + formate + 2 phosphate + 3 H(+)
- ArfB, 2-amino-5-formylamino-6-ribosylaminopyrimidin-4-one 5'-monophosphate deformylase (COG1402; EC 3.5.1.102): CLDAP_RS07305 (WP_014432715.1, 233 aa)
  2-amino-5-formylamino-6-(5-phospho-D-ribosylamino)pyrimidin-4(3H)-one + H2O = 2,5-diamino-6-(1-D-ribosylamino)pyrimidin-4(3H)-one 5'-phosphate + formate + H(+)
- RibD2, 5-amino-6-(5-phosphoribosylamino)uracil reductase (COG1985; EC 1.1.1.193): CLDAP_RS03305 (WP_014431934.1, 279 aa), CLDAP_RS15830 (WP_044276614.1, 464 aa)
  5-amino-6-(5-phospho-D-ribitylamino)uracil + NADP(+) = 5-amino-6-(5-phospho-D-ribosylamino)uracil + NADPH + H(+)
- RibF1, FAD synthase (COG0196; EC 2.7.7.2): CLDAP_RS12745 (WP_014433802.1, 330 aa)
  FMN + ATP + H(+) = FAD + diphosphate
Not found in this genome: gch3 (COG2429), RibD1 (COG0117), RibB (COG0108), RibE (COG0054), RibC (COG0307), RibCA (COG1731), RifK (COG1339), RibL (COG0615)
